LOC104822232 targets
Tarenaya hassleriana, PlantRegMap

Product: transcription factor VOZ2
Method: promoter scan with the factor's binding motif, no further support

Genes with the motif in their promoter (167):
LOC104820890, LOC104823472, LOC104806249, LOC104807393, LOC104808441, LOC104808583, LOC104823620, LOC104825257, LOC104799963, LOC104818928, LOC104824304, LOC104821205, LOC104808924, LOC104805664, LOC104800783, LOC104802693, LOC104824476, LOC104825159, LOC104798492, LOC104802664, LOC104815193, LOC104826094, LOC104803707, LOC104827329, LOC104811758,
LOC104821234, LOC104822868, LOC104813699, LOC104807731, LOC104821634, LOC104820874, LOC104816256, LOC104798441, LOC104818993, LOC104826299, LOC104799221, LOC104821795, LOC104813359, LOC104824411, LOC104807978, LOC104813337, LOC104812970, LOC104802197, LOC104815022, LOC104801989, LOC104810876, LOC104802807, LOC104804245, LOC104824415, LOC104807660,
LOC104802103, LOC104810449, LOC104827041, LOC104809452, LOC104802576, LOC104802806, LOC104819918, LOC104811832, LOC104806636, LOC104827032, LOC104814591, LOC104805426, LOC104807394, LOC104817597, LOC104812730, LOC104818997, LOC104803392, LOC104808762, LOC104826920, LOC104819325, LOC104800224, LOC104820118, LOC104814773, LOC104820785, LOC104815016,
LOC104826725, LOC104827405, LOC104824417, LOC104804617, LOC104819102, LOC104805684, LOC104813708, LOC104813384, LOC104826265, TRNAL-UAA, LOC104821238, LOC104824245, LOC104815366, LOC104810162, LOC104808768, LOC104815655, LOC104816588, LOC104805585, LOC104803027, LOC104822207, LOC104803509, LOC104812848, LOC104802199, LOC104798727, LOC104819056,
LOC104803870, LOC104813351, LOC104819327, LOC104810643, LOC104806037, LOC104803090, LOC104803131, LOC104798990, LOC104824689, LOC104815578, LOC104813609, LOC104802438, LOC104802848, LOC104826988, LOC104814077, LOC104816420, LOC104820905, LOC104809010, LOC104826301, LOC104798599, LOC104805179, LOC104825216, LOC104821538, LOC104799196, LOC104806849,
LOC104808582, LOC104821332, LOC104815258, LOC104807797, LOC104823447, LOC104827661, LOC104823625, LOC104802385, LOC104826267, LOC104825295, LOC104802768, LOC104812960, LOC104827444, LOC104801469, LOC104819945, LOC104805675, LOC104801707, LOC104801429, LOC104821160, LOC104818866, LOC104812596, LOC104798813, LOC104802329, LOC104820892, LOC104811610,
LOC104818141, LOC104799962, LOC104806947, LOC104811416, LOC104800729, LOC104822947, LOC104827733, LOC104808512, LOC104814251, LOC104804020, LOC104827642, LOC104819919, LOC104814078, LOC104816869, LOC104813965, LOC104821333, LOC104816961
